GMP biosynthesis via salvage pathway in Azospirillum lipoferum 4B

Class: Purine metabolism. Proteins placed by automatic annotation (unreviewed entries).

Sub-pathway: GMP from guanine
Step 1 of 1: hypoxanthine phosphoribosyltransferase (EC 2.4.2.8); xanthine phosphoribosyltransferase (EC 2.4.2.22). Genes: gpt (AZOLI_3174, G7Z7F6)
  GMP + diphosphate = guanine + 5-phospho-alpha-D-ribose 1-diphosphate [RHEA:25424]
  IMP + diphosphate = hypoxanthine + 5-phospho-alpha-D-ribose 1-diphosphate [RHEA:17973]
  XMP + diphosphate = xanthine + 5-phospho-alpha-D-ribose 1-diphosphate [RHEA:10800]
